# RNA biosynthesis > organelle machinery > RNA polymerase activities > plastid-encoded RNA polymerase (PEP) complex > regulatory co-factor components > component TAC16

Organism: Populus trichocarpa
Source: MapMan bin assignment (PLAZA 5.0)

Genes assigned to this bin (2):
- LOC7465087 (protein PLASTID TRANSCRIPTIONALLY ACTIVE 16, chloroplastic)
- LOC7481519 (protein PLASTID TRANSCRIPTIONALLY ACTIVE 16, chloroplastic)

Identifier: 15.6.1.2.3.6
Parent bin: RNA biosynthesis > organelle machinery > RNA polymerase activities > plastid-encoded RNA polymerase (PEP) complex > regulatory co-factor components
